A KEGG organism pathway
Organism: Limibacterium fermenti (Prokaryotes > Bacteria > Bacteroidota > Limibacterium)
The steps and any description are KEGG's general ones. This genome's genes are matched to them by orthology.
Only part of this genome's gene assignments is listed here.

[Reactions]
- 3-Phospho-D-glyceroyl phosphate => D-Glyceraldehyde 3-phosphate. D-Glyceraldehyde 3-phosphate + Orthophosphate + NAD+ <=> 3-Phospho-D-glyceroyl phosphate + NADH + H+ (R01061, EC 1.2.1.12). Catalysed by glyceraldehyde 3-phosphate dehydrogenase (phosphorylating): gap (ABNK31_06765).
- D-Glyceraldehyde 3-phosphate <=> Glycerone phosphate (R01015, EC 5.3.1.1). Catalysed by triosephosphate isomerase (TIM): tpiA (ABNK31_15615).
- D-Xylulose 5-phosphate => D-Ribulose 5-phosphate. D-Ribulose 5-phosphate <=> D-Xylulose 5-phosphate (R01529, EC 5.1.3.1). Catalysed by ribulose-phosphate 3-epimerase: rpe (ABNK31_14885).
- Pyruvate => Phosphoenolpyruvate. ATP + Pyruvate + Orthophosphate <=> AMP + Phosphoenolpyruvate + Diphosphate (R00206, EC 2.7.9.1). Catalysed by pyruvate, orthophosphate dikinase: ppdK (ABNK31_12595).
- Oxaloacetate => Phosphoenolpyruvate. ATP + Oxaloacetate <=> ADP + Phosphoenolpyruvate + CO2 (R00341, EC 4.1.1.49). Catalysed by phosphoenolpyruvate carboxykinase (ATP): pckA (ABNK31_16555).

Name of this pathway: Carbon fixation in photosynthetic organisms - Limibacterium fermenti
KEGG pathway lfg00710
Class: Metabolism > Energy metabolism

[Modules complete in this genome]
- CAM (Crassulacean acid metabolism), light (M00169)
